Cytoskeleton organisation > microtubular network > Kinesin microtubule-based motor protein activities > motor protein (Kinesin-5)
Daucus carota, MapMan bin assignment (PLAZA 5.0)

Identifier: 20.1.3.4
Parent bin: Cytoskeleton organisation > microtubular network > Kinesin microtubule-based motor protein activities

Genes assigned to this bin (5):
DCAR_006020 DCAR_009257 DCAR_012732 DCAR_013405 DCAR_020867
